Peptidoglycan recycling in Hufsiella ginkgonis

Class: Cell wall biogenesis. Proteins placed by automatic annotation (unreviewed entries).

Member: anhydro-N-acetylmuramic acid kinase (EC 2.7.1.170). Genes: anmK (GS398_05010, A0A7K1XV26)
  1,6-anhydro-N-acetyl-beta-muramate + ATP + H2O = N-acetyl-D-muramate 6-phosphate + ADP + H(+) [RHEA:24952]
